A KEGG organism pathway
Organism: Cyclopterus lumpus (lumpfish) (Eukaryotes > Animals > Fishes > other Teleostei)
Genes are placed on KEGG's reference pathway by orthology. The organism may not use every step.

Reaction sequence 1:
1) Glycine => 5-Aminolevulinate. Succinyl-CoA + Glycine <=> 5-Aminolevulinate + CoA + CO2 (R00830, EC 2.3.1.37). Catalysed by 5-aminolevulinate synthase: alas1 (117730846), alas2 (117733329), 117733952.
2) 5-Aminolevulinate => Porphobilinogen. 2 5-Aminolevulinate <=> Porphobilinogen + 2 H2O (R00036, EC 4.2.1.24). Catalysed by porphobilinogen synthase: alad (117740916).
3) Porphobilinogen => Hydroxymethylbilane. 4 Porphobilinogen + H2O <=> Hydroxymethylbilane + 4 Ammonia (R00084, EC 2.5.1.61). Catalysed by hydroxymethylbilane synthase: 117741180.
4) Hydroxymethylbilane => Uroporphyrinogen III. Hydroxymethylbilane <=> Uroporphyrinogen III + H2O (R03165, EC 4.2.1.75). Catalysed by uroporphyrinogen-III synthase: uros (117748781).
5) Uroporphyrinogen III => Coproporphyrinogen III. Uroporphyrinogen III <=> Coproporphyrinogen III + 4 CO2 (R03197, EC 4.1.1.37). Catalysed by uroporphyrinogen decarboxylase: urod (117746610).
6) Coproporphyrinogen III => Protoporphyrinogen IX. Coproporphyrinogen III + Oxygen <=> Protoporphyrinogen IX + 2 CO2 + 2 H2O (R03220, EC 1.3.3.3). Catalysed by coproporphyrinogen III oxidase: cpox (117729732).
7) Protoporphyrinogen IX => Protoporphyrin. Protoporphyrinogen IX + 3 Oxygen <=> Protoporphyrin + 3 Hydrogen peroxide (R03222, EC 1.3.3.4). Catalysed by protoporphyrinogen/coproporphyrinogen III oxidase: ppox (117727977).
8) Protoporphyrin => Heme. Protoporphyrin + Fe2+ <=> Heme + 2 H+ (R00310, EC 4.98.1.1). Catalysed by protoporphyrin/coproporphyrin ferrochelatase: fech (117740847).

Reaction sequence 2 (genes listed for only part of it):
1) L-Glutamyl-tRNA(Glu) => (S)-4-Amino-5-oxopentanoate. Reaction R04109. No gene is listed for this step.
2) (S)-4-Amino-5-oxopentanoate => 5-Aminolevulinate. Reaction R02272. No gene is listed for this step.
3) 5-Aminolevulinate => Porphobilinogen. Reaction R00036 (alad), as in step 2 of reaction sequence 1.
4) Porphobilinogen => Hydroxymethylbilane. Reaction R00084 (117741180), as in step 3 of reaction sequence 1.
5) Hydroxymethylbilane => Uroporphyrinogen III. Reaction R03165 (uros), as in step 4 of reaction sequence 1.
6) Uroporphyrinogen III => Coproporphyrinogen III. Reaction R03197 (urod), as in step 5 of reaction sequence 1.
7) Coproporphyrinogen III => Coproporphyrin III. Coproporphyrinogen III + 3 Oxygen <=> Coproporphyrin III + 3 Hydrogen peroxide (R04178, EC 1.3.3.15). Catalysed by protoporphyrinogen/coproporphyrinogen III oxidase: ppox.
8) Coproporphyrin III => Fe-coproporphyrin III. Fe-coproporphyrin III + 2 H+ <=> Coproporphyrin III + Fe2+ (R11329, EC 4.99.1.9). Catalysed by protoporphyrin/coproporphyrin ferrochelatase: fech.
9) Fe-coproporphyrin III => Heme. Reaction R11522. No gene is listed for this step.

Further reactions:
L-Glutamate => L-Glutamyl-tRNA(Glu). tRNA(Glu) + L-Glutamate + ATP <=> L-Glutamyl-tRNA(Glu) + Diphosphate + AMP (R05578, EC 6.1.1.17). Catalysed by glutamyl-tRNA synthetase: ears2 (117751345); bifunctional glutamyl/prolyl-tRNA synthetase: eprs1 (117748107).
Cob(II)yrinate a,c diamide => Adenosyl cobyrinate a,c diamide. 2 ATP + 2 Cob(II)yrinate a,c diamide + [Reduced NADPH---hemoprotein reductase] <=> 2 Triphosphate + 2 Adenosyl cobyrinate a,c diamide + [Oxidized NADPH---hemoprotein reductase] (R12184, EC 2.5.1.17). Catalysed by cob(I)alamin adenosyltransferase: mmab (117735858).
Cob(I)yrinate a,c diamide => Adenosyl cobyrinate a,c diamide. Cob(I)yrinate a,c diamide + ATP <=> Adenosyl cobyrinate a,c diamide + Triphosphate (R05220, EC 2.5.1.17). Catalysed by cob(I)alamin adenosyltransferase: mmab.
Uroporphyrinogen I => Coproporphyrinogen I. Uroporphyrinogen I <=> Coproporphyrinogen I + 4 CO2 (R04972, EC 4.1.1.37). Catalysed by uroporphyrinogen decarboxylase: urod.
Heme <=> Biliverdin + Fe2+. Heme + 3 [Reduced NADPH---hemoprotein reductase] + 3 Oxygen <=> Biliverdin + CO + Fe2+ + 3 [Oxidized NADPH---hemoprotein reductase] + 3 H2O (R00311, EC 1.14.14.18). Catalysed by heme oxygenase 1: 117728858, hmox1a (117735275); heme oxygenase 2: hmox2b (117734845).
Fe2+ => Fe3+. Oxygen + 4 Fe2+ + 4 H+ <=> 4 Fe3+ + 2 H2O (R00078, EC 1.16.3.1). Catalysed by ferritin heavy chain: 117727392, fth1b (117732664), fthl27 (117734511), 117734513, 117735191, zgc:56095 (117748417); ceruloplasmin: 117729272; hephaestin: 117742311; frataxin: fxn (117737006).
Biliverdin => Bilirubin. Bilirubin + NAD+ <=> Biliverdin + NADH + H+ (R02391, EC 1.3.1.24). Catalysed by biliverdin reductase: blvra (117746774); biliverdin reductase / flavin reductase: blvrb (117741131).
Bilirubin => Bilirubin beta-diglucuronide. 2 UDP-glucuronate + Bilirubin <=> 2 UDP + Bilirubin beta-diglucuronide (R02389, EC 2.4.1.17). Catalysed by glucuronosyltransferase: 117732098, 117732491, 117735868, 117736779, 117736891, ugt5d1 (117742698), 117746108, 117748143, ugt5g1 (117748147), 117748157, 117749185, 117750288, 117750916.
Bilirubin beta-diglucuronide => D-Urobilinogen. Bilirubin beta-diglucuronide + 2 H2O + 3 Reduced acceptor <=> D-Urobilinogen + 2 D-Glucuronate + 3 Acceptor (R04979, EC 3.2.1.31). Catalysed by beta-glucuronidase: gusb (117742973).
Biliverdin => Bilirubin. Bilirubin + NADP+ <=> Biliverdin + NADPH + H+ (R02393, EC 1.3.1.24). Catalysed by biliverdin reductase: blvra; biliverdin reductase / flavin reductase: blvrb.
Heme => Cytochrome c. Cytochrome c <=> Apocytochrome c + Heme (R02480, EC 4.4.1.17). Catalysed by cytochrome c heme-lyase: 117749727.
Heme => Heme O. Heme + H2O + trans,trans-Farnesyl diphosphate <=> Heme O + Diphosphate (R07411, EC 2.5.1.141). Catalysed by heme o synthase: cox10 (117749053).
Heme O => Heme A. Heme O + H2O + 2 Acceptor <=> Heme A + 2 Reduced acceptor (R07412, EC 1.17.99.9). Catalysed by heme a synthase: cox15 (117743837).
Cob(I)alamin => Cobamide coenzyme. ATP + Cob(I)alamin <=> Triphosphate + Cobamide coenzyme (R01492, EC 2.5.1.17). Catalysed by cob(I)alamin adenosyltransferase: mmab.
Cobinamide => Adenosyl cobinamide. ATP + Cobinamide <=> Triphosphate + Adenosyl cobinamide (R07268, EC 2.5.1.17). Catalysed by cob(I)alamin adenosyltransferase: mmab.

This pathway is Porphyrin metabolism - Cyclopterus lumpus (lumpfish).
KEGG pathway clum00860
Class: Metabolism > Metabolism of cofactors and vitamins

Porphyrins are a group of chemical compounds with the backbone ring structure consisting of four linked pyrrole units. Metal complexes of porphyrins, as well as those of corrinoids with the one-carbon shorter ring structure, play important biological roles. They include iron-containing heme, magnesium-containing chlorophyll, nickel-containing coenzyme F430 and cobalt-containing cobamide (such as vitamin B12 coenzyme) as shown in this map.

Modules complete in this genome:
Heme biosynthesis, animals and fungi, glycine => heme (M00868)
